L-histidine degradation into L-glutamate in Streptomyces himalayensis subsp. aureolus

Class: Amino-acid degradation. Proteins placed by automatic annotation (unreviewed entries).

Sub-pathway: N-formimidoyl-L-glutamate from L-histidine
Step 1 of 3: histidine ammonia-lyase (EC 4.3.1.3). Genes: hutH (H1V43_07585, A0A7W2CY51)
  L-histidine = trans-urocanate + NH4(+) [RHEA:21232]
Step 2 of 3: urocanate hydratase (EC 4.2.1.49). Genes: hutU (H1V43_34810, A0A7W2HJS5)
  4-imidazolone-5-propanoate = trans-urocanate + H2O [RHEA:13101]
Step 3 of 3: imidazolonepropionase (EC 3.5.2.7). Genes: hutI (H1V43_34795, A0A7W2D8G0)
  4-imidazolone-5-propanoate + H2O = N-formimidoyl-L-glutamate [RHEA:23660]
